1,2-dichloroethane degradation in Paragemmobacter aquarius
Subsystem of Gemmobacter-aquarius (paromita98/RECONSTRUCTION-OF-GENOME-SCALE-METABOLIC-MODEL), a genome-scale metabolic model of Paragemmobacter aquarius. It holds 5 reactions and 10 genes.

reaction | equation | compartment | EC | gene rule | PMID
rxn00507_c0: Acetaldehyde:NADP+ oxidoreductase | H2O + NADP + Acetaldehyde → 2 H+ + NADPH + Acetate | cytosol | 1.2.1.4 | NZ_CP028918_1_1433937_1432510 or NZ_CP028918_1_2025767_2024346 or NZ_CP028918_1_2453730_2452324 or NZ_CP028918_1_3376311_3377729 or NZ_CP028918_1_473640_475070 or NZ_CP028918_1_498125_499561 or NZ_CP028918_1_542245_540866 or NZ_CP028918_1_722576_724012 | -
rxn03455_c0: 6-Oxohexanoate:NADP oxidoreductase | H2O + NADP + 6-Oxohexanoate ⇌ 2 H+ + NADPH + Adipate | cytosol | 1.2.1.4 | NZ_CP028918_1_1433931_1432528 or NZ_CP028918_1_2453730_2452324 or NZ_CP028918_1_473640_475070 or NZ_CP028918_1_498095_499534 or NZ_CP028918_1_722576_724012 | -
rxn03599_c0: Chloroacetic acid halidohydrolase | H2O + Chloroacetic acid ⇌ H+ + Glycolate + Cl- | cytosol | 3.8.1.3 | - | -
rxn02050_c0: rxn02050 | H+ + Glycolate + F- ⇌ H2O + HFA | cytosol | 3.8.1.3 | - | -
rxn06154_c0: Haloacetate halidohydrolase | H2O + Haloacetate ⇌ H+ + Glycolate + Halide | cytosol | 3.8.1.3 | - | -

Genes: NZ_CP028918_1_1433937_1432510, NZ_CP028918_1_2025767_2024346, NZ_CP028918_1_2453730_2452324, NZ_CP028918_1_3376311_3377729, NZ_CP028918_1_473640_475070, NZ_CP028918_1_498125_499561, NZ_CP028918_1_542245_540866, NZ_CP028918_1_722576_724012, NZ_CP028918_1_1433931_1432528, NZ_CP028918_1_498095_499534